Valine, leucine and isoleucine degradation in Microtetraspora glauca NRRL B 3735
Subsystem of EMBL GEMs Microtetraspora glauca NRRL B 3735, a genome-scale metabolic model of Microtetraspora glauca NRRL B 3735. It holds 4 reactions and 4 genes.
The model file names no subsystems; reactions are grouped by the subsystem or pathway that their identifiers have in BiGG, VMH, KEGG or MetaCyc, so a group may be only a fragment of its pathway.

1. 3-hydroxyacyl-CoA dehydratase (3-hydroxyisobutyryl-CoA) (mitochondria), EC 4.2.1.17
   H2O + 2-Methylprop-2-enoyl-CoA -> (S)-3-Hydroxyisobutyryl-CoA  (cytosol)

2. 2 Methylprop 2 enoyl CoA  2 Methylbut 2 enoyl CoA, EC 4.2.1.17
   H2O + Trans-2-Methylbut-2-enoyl-CoA <-> (S)-3-Hydroxy-2-methylbutyryl-CoA  (cytosol)
   Genes: WP_030492533.1 or WP_030495656.1

3. 3 hydroxyacyl CoA dehydrogenase  2 Methylacetoacetyl CoA, EC 1.1.1.35
   Nicotinamide adenine dinucleotide + (S)-3-Hydroxy-2-methylbutyryl-CoA <-> H+ + Nicotinamide adenine dinucleotide - reduced + 2-Methyl-3-acetoacetyl-CoA  (cytosol)

4. 2-Methylacetyl-CoA thiolase, EC 2.3.1.9
   Coenzyme A + 2-Methyl-3-acetoacetyl-CoA -> Acetyl-CoA + Propanoyl-CoA  (cytosol)
   Genes: WP_030495286.1 or WP_030496716.1

Genes: WP_030492533.1, WP_030495656.1, WP_030495286.1, WP_030496716.1